Riboflavin biosynthesis in Paraperlucidibaca baekdonensis

Class: Cofactor biosynthesis. Proteins placed by automatic annotation (unreviewed entries).

Sub-pathway: 2-hydroxy-3-oxobutyl phosphate from D-ribulose 5-phosphate
Step 1 of 1: 3,4-dihydroxy-2-butanone-4-phosphate synthase (EC 4.1.99.12). Genes: ribB (DFR26_0095, A0A3E0H849)
  D-ribulose 5-phosphate = (2S)-2-hydroxy-3-oxobutyl phosphate + formate + H(+) [RHEA:18457]

Sub-pathway: 5-amino-6-(D-ribitylamino)uracil from GTP
Step 1 of 4: GTP cyclohydrolase II (EC 3.5.4.25). Genes: ribA (DFR26_0090, A0A3E0H834)
  GTP + 4 H2O = 2,5-diamino-6-hydroxy-4-(5-phosphoribosylamino)-pyrimidine + formate + 2 phosphate + 3 H(+) [RHEA:23704]
Step 2 of 4: diaminohydroxyphosphoribosylaminopyrimidine deaminase (EC 3.5.4.26); 5-amino-6-(5-phosphoribosylamino)uracil reductase (EC 1.1.1.193). Genes: DFR26_0098 (A0A3E0H8E2)
  2,5-diamino-6-hydroxy-4-(5-phosphoribosylamino)-pyrimidine + H2O + H(+) = 5-amino-6-(5-phospho-D-ribosylamino)uracil + NH4(+) [RHEA:21868]
  5-amino-6-(5-phospho-D-ribitylamino)uracil + NADP(+) = 5-amino-6-(5-phospho-D-ribosylamino)uracil + NADPH + H(+) [RHEA:17845]

Sub-pathway: riboflavin from 2-hydroxy-3-oxobutyl phosphate and 5-amino-6-(D-ribitylamino)uracil
Step 1 of 2: 6,7-dimethyl-8-ribityllumazine synthase (EC 2.5.1.78). Genes: ribH (DFR26_0094, A0A3E0H8T9)
  (2S)-2-hydroxy-3-oxobutyl phosphate + 5-amino-6-(D-ribitylamino)uracil = 6,7-dimethyl-8-(1-D-ribityl)lumazine + phosphate + 2 H2O + H(+) [RHEA:26152]
